L-lysine degradation via saccharopine pathway in Bos taurus

Class: Amino-acid degradation. Proteins placed by automatic annotation (unreviewed entries).

Sub-pathway: glutaryl-CoA from L-lysine
Step 6 of 6: dihydrolipoyllysine-residue succinyltransferase (EC 2.3.1.61). Genes: DLST (F1MEQ3)
  N(6)-[(R)-dihydrolipoyl]-L-lysyl-[protein] + succinyl-CoA = N(6)-[(R)-S(8)-succinyldihydrolipoyl]-L-lysyl-[protein] + CoA [RHEA:15213]
